Pathway: Starch and sucrose metabolism - Campylobacter hepaticus
KEGG pathway chw00500
Organism: Campylobacter hepaticus (Prokaryotes > Bacteria > Campylobacterota > Campylobacter)
Derived from the reference map by orthology, which does not show that the pathway is active here.
Only part of this genome's gene assignments is listed here.
Class: Metabolism > Carbohydrate metabolism

Reactions
D-Glucose 1-phosphate => UDP-glucose. UTP + D-Glucose 1-phosphate <=> Diphosphate + UDP-glucose (R00289, EC 2.7.7.9). Catalysed by UTP--glucose-1-phosphate uridylyltransferase: galU (A2J15_004100).
D-Glucose => D-Glucose 6-phosphate. ATP + D-Glucose <=> ADP + D-Glucose 6-phosphate (R00299, EC 2.7.1.2). Catalysed by glucokinase: A2J15_002975.
